L-kynurenine degradation in Solihabitans fulvus

Class: Amino-acid degradation. Proteins placed by automatic annotation (unreviewed entries).

Sub-pathway: L-alanine and anthranilate from L-kynurenine
Step 1 of 1: kynureninase (EC 3.7.1.3). Genes: kynU (F0L68_13085, A0A5B2XGI6)
  L-kynurenine + H2O = anthranilate + L-alanine + H(+) [RHEA:16813]
  3-hydroxy-L-kynurenine + H2O = 3-hydroxyanthranilate + L-alanine + H(+) [RHEA:25143]
